# Protein modification > targeting peptide maturation

Organism: Beta vulgaris
Source: MapMan bin assignment (PLAZA 5.0)

Protein modification > targeting peptide maturation > endomembrane system (21):
EL10Ac1g00410, EL10Ac1g02171, EL10Ac1g02172, EL10Ac2g03312, EL10Ac2g04131, EL10Ac2g04909, EL10Ac3g05587, EL10Ac3g05615, EL10Ac3g06396, EL10Ac4g10135, EL10Ac4g10152, EL10Ac4g10159, EL10Ac5g10560, EL10Ac5g11133, EL10Ac5g11634, EL10Ac6g13484, EL10Ac6g14817, EL10Ac6g14927, EL10Ac6g15303, EL10Ac8g18481, EL10Ac9g21917

Protein modification > targeting peptide maturation > mitochondrion (12):
EL10Ac3g05815, EL10Ac2g03303, EL10Ac9g21832, EL10Ac6g14972, EL10Ac4g08459, EL10Ac8g19268, EL10Ac8g18349, EL10Ac8g19746, EL10Ac8g18553, EL10Ac4g09990, EL10Ac8g18556, EL10Ac4g09493

Protein modification > targeting peptide maturation > plastid (9):
EL10Ac1g01830, EL10Ac2g04855, EL10Ac3g06717, EL10Ac3g07007, EL10Ac4g10369, EL10Ac5g11724, EL10Ac8g18460, EL10Ac8g19783, EL10As5g23474

Identifier: 18.11
Parent bin: Protein modification
Child terms with annotated genes: Protein modification > targeting peptide maturation > endomembrane system (21); Protein modification > targeting peptide maturation > mitochondrion (12); Protein modification > targeting peptide maturation > plastid (9)
